A KEGG organism pathway
Organism: Symphalangus syndactylus (siamang) (Eukaryotes > Animals > Mammals > Primates)
Projected from a reference pathway through KEGG orthologs, so not all of it need apply to this organism.

Genes
- MDH1 (129462002): malate dehydrogenase [K00025; EC 1.1.1.37]
- 129476061: glutamate dehydrogenase (NAD(P)+) [K00261; EC 1.4.1.3]
- 129480898: glutamate dehydrogenase (NAD(P)+) [K00261; EC 1.4.1.3]
- GLS2 (129465161): glutaminase [K01425; EC 3.5.1.2]
- GLS (129488189): glutaminase [K01425; EC 3.5.1.2]
- FXYD2 (129479717): sodium/potassium-transporting ATPase subunit gamma (FXYD domain-containing ion transport regulator 2) [K01538]
- ATP1A3 (129466498): sodium/potassium-transporting ATPase subunit alpha [K01539; EC 7.2.2.13]
- ATP1A1 (134733840): sodium/potassium-transporting ATPase subunit alpha [K01539; EC 7.2.2.13]
- 134734442: sodium/potassium-transporting ATPase subunit alpha [K01539; EC 7.2.2.13]
- ATP1A2 (134734443): sodium/potassium-transporting ATPase subunit alpha [K01539; EC 7.2.2.13]
- ATP1B1 (129464978): sodium/potassium-transporting ATPase subunit beta [K01540]
- ATP1B2 (129470102): sodium/potassium-transporting ATPase subunit beta [K01540]
- ATP1B4 (129476082): sodium/potassium-transporting ATPase subunit beta [K01540]
- ATP1B3 (129491209): sodium/potassium-transporting ATPase subunit beta [K01540]
- PCK1 (129474460): phosphoenolpyruvate carboxykinase (GTP) [K01596; EC 4.1.1.32]
- PCK2 (129489325): phosphoenolpyruvate carboxykinase (GTP) [K01596; EC 4.1.1.32]
- AQP1 (129490074): aquaporin-1 [K09864]
- SLC9A3 (129464749): solute carrier family 9 (sodium/hydrogen exchanger), member 3 [K12040]
- SLC4A4 (129492267): solute carrier family 4 (sodium bicarbonate cotransporter), member 4 [K13575]
- SLC38A3 (129481149): solute carrier family 38 (sodium-coupled neutral amino acid transporter), member 3 [K13576]
- SLC25A10 (129462118): solute carrier family 25 (mitochondrial dicarboxylate transporter), member 10 [K13577]
- CA2 (129486565): carbonic anhydrase 2 [K18245; EC 4.2.1.1]
- CA4 (129470216): carbonic anhydrase 4 [K18246; EC 4.2.1.1]

The pathway described above: Proximal tubule bicarbonate reclamation - Symphalangus syndactylus (siamang)
KEGG pathway ssyn04964
Class: Organismal Systems > Excretory system

One of the major tasks of the renal proximal tubule (PT) is to secrete acid into the tubule lumen, thereby reabsorbing approximately 80% of the filtered bicarbonate (HCO3(-)), as well as generating "new HCO3(-)" for regulating blood pH. In the tubular lumen, filtered HCO3(-) combines with H(+) in a reaction catalyzed by CA IV. The CO2 thus produced rapidly diffuses into the tubular cells and is combined with water to produce intracellular H(+) and HCO3(-), catalyzed by soluble cytoplasmic CA II. HCO3(-) is then cotransported with Na(+) into blood via the NBC-1. The intracellular H(+) produced by CA II is secreted into the tubular lumen predominantly via the NHE-3. The PT creates the "new HCO3(-)" by taking glutamine and metabolizing it to two molecules each of NH4(+) and HCO3(-). The NH4(+) is excreted into the tubular lumen, and the HCO3(-) , which is "new HCO3(-) ," is returned to the blood, where it replaces the HCO3(-) lost earlier in the titration of nonvolatile acids.
